Amino sugar and nucleotide sugar metabolism in Lederbergia wuyishanensis
Subsystem of 1347903.3 (emmamglass/ProbioticsAndWomensHealth), a genome-scale metabolic model of Lederbergia wuyishanensis. It holds 26 reactions and 46 genes.
The model file names no subsystems; reactions are grouped by the subsystem or pathway that their identifiers have in BiGG, VMH, KEGG or MetaCyc, so a group may be only a fragment of its pathway.
Identifiers like rbar:AWN76_000305 are KEGG genes, often of other species, which seem to stand in for this genome's matching genes.

reaction | equation | compartment | EC | gene rule | PMID
rxn15005_c: chitobiose N-acetylglucosaminohydrolase | Chitobiose + H2O <=> 2 N-Acetyl-beta-D-glucosamine | cytosol | 3.2.1.52 | rbar:AWN76_000305 or abra:BN85314460 or srm:SRM_00449 or sst:SSUST3_0785 or fbe:FF125_09250 or ssa:SSA_1144 or acit:HPK19_05735 or aaxa:NCTC10138_00181 or hhd:HBHAL_2473 or nmk:CHR53_01940 | -
rxn15535_c: Protein-N(pai)-phosphohistidine:sugar N(pai)-phosphotransferase | N-Acetyl-beta-D-glucosamine + Protein N-pros-phosphohistidine <=> N-Acetyl-D-glucosamine 6-phosphate + Protein histidine | cytosol | 2.7.1.69 | gst:HW35_14610 | -
rxn01506_c: N-Acetyl-D-glucosamine 6-phosphate 2-epimerase | N-Acetyl-D-glucosamine 6-phosphate <=> N-Acetylmannosamine 6-phosphate | cytosol | 5.1.3.9 | len:LEP3755_23670 or far:ABE41_017490 or bon:A361_03115 | -
rxn03064_c: Phosphoenolpyruvate:N-Acetyl-D-Mannosamine-6-Phosphate C-(1-Carboxyvinyl)Transferase (Phosphate-Hydrolysing, 2-Carboxy-2-Oxoethyl-Forming) | H2O + Phosphoenolpyruvate + N-Acetylmannosamine 6-phosphate => N-Acetylneuraminate 9-phosphate + Phosphate | cytosol | 2.5.1.56, 2.5.1.57 | srq:SR187_6425 | -
rxn15745_c: N-Acetylmuramate 6-Phosphate Hydro-Lyase (N-Acetyl-D-Glucosamine 6-Phosphate Forming) | 2-acetamido-3-O-[(1R)-1-carboxylatoethyl]-2-deoxy-6-O-phosphonato-beta-D-glucopyranose + H2O <=> D-Lactate + N-Acetyl-D-glucosamine 6-phosphate | cytosol | 4.2.1.126 | ges:VT84_22695 or vil:CFK37_11185 | -
rxn01484_c: N-Acetyl-D-glucosamine-6-phosphate amidohydrolase | H2O + N-Acetyl-D-glucosamine 6-phosphate <=> D-Glucosamine phosphate + Acetate | cytosol | 3.5.1.25 | grc:GI584_05195 or pih:UB51_19090 or ppsc:EHS13_10070 or palb:EJC50_27630 or bcoa:BF29_3153 | -
rxn15061_c: D-Glucosamine-6-Phosphate Aminohydrolase (Ketol Isomerizing) | H2O + D-Glucosamine phosphate <=> NH3 + 6-O-phosphonato-beta-D-fructofuranose | cytosol | 3.5.99.6 | paej:H70737_05160 or tep:TepRe1_1681 or pof:GS400_13770 or bag:Bcoa_0531 | -
rxn31936_c: Atp:D-Glucosamine 6-Phosphotransferase | GLUM + ATP <=> ADP + H+ + D-Glucosamine phosphate | cytosol | 2.7.1.1, 2.7.1.8 | lamy:B1745_02390 | -
rxn32450_c: Phosphoglucosamine Mutase | D-Glucosamine phosphate <=> D-Glucosamine1-phosphate | cytosol | 5.4.2.10 | bmet:BMMGA3_01015 | -
rxn30020_c: Glucosamine-1-Phosphate N-Acetyltransferase | Acetyl-CoA + D-Glucosamine1-phosphate => CoA + H+ + N-Acetyl-D-glucosamine1-phosphate | cytosol | 2.3.1.157 | bko:CKF48_10555 | -
rxn30068_c: Udp-N-Acetylglucosamine Diphosphorylase | N-Acetyl-D-glucosamine1-phosphate + UTP <=> PPi + UDP-N-acetylglucosamine | cytosol | 2.7.7.23 | bko:CKF48_10555 | -
rxn00461_c: Phosphoenolpyruvate:Udp-N-Acetyl-D-Glucosamine 1-Carboxyvinyl-Transferase | UDP-N-acetylglucosamine + Phosphoenolpyruvate => UDP-N-acetylglucosamine enolpyruvate + Phosphate | cytosol | 2.5.1.7 | nbe:Back2_03000 or bfd:NCTC4823_00463 or bfd:NCTC4823_00431 | -
rxn02285_c: UDP-N-acetylmuramate:NADP+ oxidoreductase | NADP + UDP-MurNAc <=> NADPH + H+ + UDP-N-acetylglucosamine enolpyruvate | cytosol | 1.1.1.158, 1.3.1.98 | bce:BC5063 | -
rxn02284_c: UDP-N-acetylmuramate:NADP+ oxidoreductase | UDP-MurNAc + NAD <=> NADH + H+ + UDP-N-acetylglucosamine enolpyruvate | cytosol | 1.1.1.158, 1.3.1.98 | bce:BC5063 | -
rxn00295_c: UDP-N-acetyl-D-glucosamine 4-epimerase | UDP-N-acetylglucosamine <=> UDP-N-acetyl-D-galactosamine | cytosol | 5.1.3.2, 5.1.3.7 | bwh:A9C19_01065 | -
rxn04703_c: rxn04703 | H2O + 2 NAD + UDP-N-acetyl-D-galactosamine <=> UDP-N-acetyl-D-galactosaminuronic acid + 2 NADH + 3 H+ | cytosol | 1.1.1.- | bwh:A9C19_01060 | -
rxn00297_c: UDP-N-acetyl-D-glucosamine 2-epimerase | UDP-N-acetylglucosamine <=> UDP-N-acetyl-D-mannosamine | cytosol | 5.1.3.14 | lla:L98310 or lsp:Bsph_1162 | -
rxn16543_c: Udp-N-Acetylglucosamine Hydro-Lyase (Inverting; Udp-2-Acetamido-2,6-Dideoxy-Beta-L-Arabino-Hexos-4-Ulose-Forming) | UDP-N-acetylglucosamine => UDP-2-acetamido-2,6-dideoxy-beta-L-arabino-4-hexulose + H2O | cytosol | 4.2.1.115 | mib:UY43_C0001G0711 or gah:GAH_01467 | -
rxn15746_c: Protein-N(pai)-phosphohistidine:sugar N(pai)-phosphotransferase | N-Acetylmuramate + Protein N-pros-phosphohistidine <=> Protein histidine + 2-acetamido-3-O-[(1R)-1-carboxylatoethyl]-2-deoxy-6-O-phosphonato-beta-D-glucopyranose | cytosol | 2.7.1.69 | bcir:C2I06_19625 | -
rxn07474_c: rxn07474 | UDP-L-Ara4O + L-Glutamate <=> UDP-L-Ara4N + 2-Oxoglutarate | cytosol | 2.6.1.87, 2.6.1.92 | ded:DHBDCA_p2675 or hpak:JT17_03390 | -
rxn02432_c: CDP-4-dehydro-3,6-dideoxy-D-glucose:NAD+ 3-oxydoreductase | CDP-4-dehydro-3,6-dideoxy-D-glucose + H2O + NAD <=> CDP-4-dehydro-6-deoxy-D-glucose + NADH + H+ | cytosol | 1.17.1.1 | slim:SCL_2116 | -
rxn02433_c: CDP-4-dehydro-3,6-dideoxy-D-glucose:NADP+ 3-oxydoreductase | H2O + NADP + CDP-4-dehydro-3,6-dideoxy-D-glucose <=> NADPH + H+ + CDP-4-dehydro-6-deoxy-D-glucose | cytosol | 1.17.1.1 | slim:SCL_2116 | -
rxn02943_c: Ctp:N-Glycoloylneuraminate Cytidylyltransferase | NeuNGc + CTP => CMP-NeuNGc + PPi + H+ | cytosol | 2.7.7.43 | esl:O3K_09235 | -
rxn15255_c: phosphoenolpyruvate:N-acetyl-D-mannosamine C-(1-carboxyvinyl)transferase (phosphate-hydrolysing, 2-carboxy-2-oxoethyl-forming) | N-Acetyl-D-mannosamine + H2O + Phosphoenolpyruvate => Phosphate + 5-acetamido-3,5-dideoxy-D-glycero-beta-D-galacto-non-2-ulopyranosonate | cytosol | 2.5.1.56 | srq:SR187_6425 | -
rxn15267_c: N-Acetylneuraminate pyruvate-lyase (N-acetyl-D-mannosamine-forming) | 5-acetamido-3,5-dideoxy-D-glycero-beta-D-galacto-non-2-ulopyranosonate <=> Pyruvate + N-Acetyl-D-mannosamine | cytosol | 4.1.3.3 | yre:HEC60_15570 or lgo:JCM16774_1716 | -
rxn15146_c: CTP:N-acetylneuraminate cytidylyltransferase | 5-acetamido-3,5-dideoxy-D-glycero-beta-D-galacto-non-2-ulopyranosonate + CTP => CMP-N-acetylneuraminate + PPi + H+ | cytosol | 2.7.7.43 | esl:O3K_09235 | -

Genes: nbe:Back2_03000, bfd:NCTC4823_00463, bfd:NCTC4823_00431, rbar:AWN76_000305, abra:BN85314460, srm:SRM_00449, sst:SSUST3_0785, fbe:FF125_09250, ssa:SSA_1144, acit:HPK19_05735, aaxa:NCTC10138_00181, hhd:HBHAL_2473, nmk:CHR53_01940, bwh:A9C19_01065, len:LEP3755_23670, far:ABE41_017490, bon:A361_03115, ges:VT84_22695, vil:CFK37_11185, bce:BC5063, grc:GI584_05195, pih:UB51_19090, ppsc:EHS13_10070, palb:EJC50_27630, bcoa:BF29_3153, lla:L98310, lsp:Bsph_1162, paej:H70737_05160, tep:TepRe1_1681, pof:GS400_13770, bag:Bcoa_0531, lamy:B1745_02390, ded:DHBDCA_p2675, hpak:JT17_03390, srq:SR187_6425, mib:UY43_C0001G0711, gah:GAH_01467, slim:SCL_2116, bmet:BMMGA3_01015, bko:CKF48_10555, bcir:C2I06_19625, yre:HEC60_15570, lgo:JCM16774_1716, bwh:A9C19_01060, esl:O3K_09235, gst:HW35_14610